Organism: Methyloceanibacter methanicus. Proteins placed by automatic annotation (unreviewed entries).

Sub-pathway: sulfite from sulfate
Step 1 of 3: sulfate adenylyltransferase (EC 2.7.7.4). Genes: cysD (AUC68_08695, A0A1E3VY91)
  sulfate + ATP + H(+) = adenosine 5'-phosphosulfate + diphosphate [RHEA:18133]
Step 1 of 3: sulfate adenylyltransferase (EC 2.7.7.4); adenylyl-sulfate kinase (EC 2.7.1.25). Genes: cysC (AUC68_08700, A0A1E3VY74)
  sulfate + ATP + H(+) = adenosine 5'-phosphosulfate + diphosphate [RHEA:18133]
  adenosine 5'-phosphosulfate + ATP = 3'-phosphoadenylyl sulfate + ADP + H(+) [RHEA:24152]

Pathway: hydrogen sulfide biosynthesis (sulfur metabolism) in Methyloceanibacter methanicus.
